Lipoprotein biosynthesis (signal peptide cleavage) in Arcticibacterium luteifluviistationis

Class: Protein modification. Proteins placed by automatic annotation (unreviewed entries).

Other members. Genes: lspA (DJ013_01060, A0A2Z4G6Q6)
